Organism: Zea mays
Source: MapMan bin assignment (PLAZA 5.0)

Genes assigned to this bin (2):
- LOC100282105 (uncharacterized LOC100282105)
- LOC100282158 (uncharacterized LOC100282158)

MapMan bin: Protein homeostasis > ubiquitin-proteasome system > 26S proteasome > 20S core particle > beta-type components > component beta type-4
Identifier: 19.2.5.1.2.4
Parent bin: Protein homeostasis > ubiquitin-proteasome system > 26S proteasome > 20S core particle > beta-type components
